Organism: Populus trichocarpa
Source: PlantGSEA

Genes (10):
Potri.004G064300 Potri.014G074100 Potri.011G075800 Potri.005G182200 Potri.002G028400 Potri.010G154100 Potri.009G079000 Potri.005G118000 Potri.008G098500 Potri.002G079000

Gene list: KEGG_MADS-BOX_TRANSCRIPTION_FACTOR,_PLANT
MADS-box transcription factor, plant
